7,8-dihydroneopterin triphosphate biosynthesis in Nocardia fluminea

Class: Cofactor biosynthesis. Proteins placed by automatic annotation (unreviewed entries).

Sub-pathway: 7,8-dihydroneopterin triphosphate from GTP
Step 1 of 1: GTP cyclohydrolase I (EC 3.5.4.16). Genes: folE (ATK86_2618, A0A2N3V9K8)
  GTP + H2O = 7,8-dihydroneopterin 3'-triphosphate + formate + H(+) [RHEA:17473]
